L-tyrosine biosynthesis in Zhihengliuella halotolerans

Class: Amino-acid biosynthesis. Proteins placed by automatic annotation (unreviewed entries).

Sub-pathway: (4-hydroxyphenyl)pyruvate from prephenate (NAD(+) route)
Step 1 of 1: prephenate dehydrogenase (EC 1.3.1.12). Genes: EV380_1377 (A0A4Q8ACC4)
  prephenate + NAD(+) = 3-(4-hydroxyphenyl)pyruvate + CO2 + NADH [RHEA:13869]
